Fatty acid synthesis in Enterococcus gallinarum ERR2221347
Subsystem of AGORA2 Enterococcus gallinarum ERR2221347, a genome-scale metabolic model of Enterococcus gallinarum ERR2221347, version 2.01. It holds 102 reactions and 6 genes.

1. enoyl-[acyl-carrier-protein] reductase (NADH) (n-C10:0), EC 1.3.1.9
   H+ + NADH + trans-Dec-2-enoyl-[acyl-carrier protein] -> Decanoyl-ACP (n-C10:0ACP) + NAD+  (cytosol)
   Genes: ERR2221347.contigs.RAST.CDS.1635

2. 3-oxoacyl-[acyl-carrier-protein] synthase (n-C12:0), EC 2.3.1.41
   Decanoyl-ACP (n-C10:0ACP) + H+ + Malonyl-[acyl-carrier protein] -> 3-Oxododecanoyl-[acyl-carrier protein] + acyl carrier protein + CO2  (cytosol)
   Genes: ERR2221347.contigs.RAST.CDS.2704 and ERR2221347.contigs.RAST.CDS.2708

3. 3-oxoacyl-[acyl-carrier-protein] reductase (n-C12:0), EC 1.1.1.100
   3-Oxododecanoyl-[acyl-carrier protein] + H+ + NADPH <-> (R)-3-Hydroxydodecanoyl-[acyl-carrier protein] + NADP+  (cytosol)
   Genes: ERR2221347.contigs.RAST.CDS.2705 or ERR2221347.contigs.RAST.CDS.1436

4. Fatty-acyl-ACP synthase (n-C14:0ACP), reversed
   acyl carrier protein + CO2 + H2O + Myristoyl-ACP (n-C14:0ACP) + 2 NADP+ -> Dodecanoyl-ACP (n-C12:0ACP) + 3 H+ + Malonyl-[acyl-carrier protein] + 2 NADPH  (cytosol)

5. 3-oxoacyl-[acyl-carrier-protein] synthase (n-C14:0), EC 2.3.1.41
   Dodecanoyl-ACP (n-C12:0ACP) + H+ + Malonyl-[acyl-carrier protein] -> 3-Oxotetradecanoyl-[acyl-carrier protein] + acyl carrier protein + CO2  (cytosol)
   Genes: ERR2221347.contigs.RAST.CDS.2708 and ERR2221347.contigs.RAST.CDS.2704

6. 3-oxoacyl-[acyl-carrier-protein] reductase (n-C14:0), EC 1.1.1.100
   3-Oxotetradecanoyl-[acyl-carrier protein] + H+ + NADPH <-> (R)-3-Hydroxytetradecanoyl-[acyl-carrier protein] + NADP+  (cytosol)
   Genes: ERR2221347.contigs.RAST.CDS.1436 or ERR2221347.contigs.RAST.CDS.2705

7. 3-oxoacyl-[acyl-carrier-protein] synthase (n-C10:0), EC 2.3.1.41
   H+ + Malonyl-[acyl-carrier protein] + Octanoyl-ACP (n-C8:0ACP) -> 3-Oxodecanoyl-[acyl-carrier protein] + acyl carrier protein + CO2  (cytosol)
   Genes: ERR2221347.contigs.RAST.CDS.2704 and ERR2221347.contigs.RAST.CDS.2708

8. 3-oxoacyl-[acyl-carrier-protein] reductase (n-C10:0), EC 1.1.1.100
   3-Oxodecanoyl-[acyl-carrier protein] + H+ + NADPH <-> (R)-3-Hydroxydecanoyl-[acyl-carrier protein] + NADP+  (cytosol)
   Genes: ERR2221347.contigs.RAST.CDS.2705 or ERR2221347.contigs.RAST.CDS.1436

9. 10-methyl-undecanoyl-ACPmalonyl-[acyl-carrier-protein] C-acyltransferase (decarboxylating), EC 2.3.1.41
   10-methyl-undecanoyl-ACP + H+ + Malonyl-[acyl-carrier protein] -> 12-methyl-3-oxo-tridecanoyl-ACP + acyl carrier protein + CO2  (cytosol)
   Genes: ERR2221347.contigs.RAST.CDS.2708 and ERR2221347.contigs.RAST.CDS.2704

10. 12-methyl-3-oxo-tridecanoyl-ACPNADP+ oxidoreductase, EC 1.1.1.100
   12-methyl-3-oxo-tridecanoyl-ACP + H+ + NADPH <-> 12-methyl-3-hydroxy-tridecanoyl-ACP + NADP+  (cytosol)
   Genes: ERR2221347.contigs.RAST.CDS.2705 or ERR2221347.contigs.RAST.CDS.1436

11. 10-methyl-dodecanoyl-ACPmalonyl-[acyl-carrier-protein] C-acyltransferase (decarboxylating), EC 2.3.1.41
   10-methyl-dodecanoyl-ACP + H+ + Malonyl-[acyl-carrier protein] -> 12-methyl-3-oxo-tetra-decanoyl-ACP + acyl carrier protein + CO2  (cytosol)
   Genes: ERR2221347.contigs.RAST.CDS.2704 and ERR2221347.contigs.RAST.CDS.2708

12. 12-methyl-3-oxo-tetra-decanoyl-ACPNADP+ oxidoreductase, EC 1.1.1.100
   12-methyl-3-oxo-tetra-decanoyl-ACP + H+ + NADPH <-> 12-methyl-3-hydroxy-tetra-decanoyl-ACP + NADP+  (cytosol)
   Genes: ERR2221347.contigs.RAST.CDS.2705 or ERR2221347.contigs.RAST.CDS.1436

13. 12-methyl-3-hydroxy-tetra-decanoyl-ACP hydro-lyase, EC 4.2.1.59
   12-methyl-3-hydroxy-tetra-decanoyl-ACP -> 12-methyl-trans-tetra-dec-2-enoyl-ACP + H2O  (cytosol)

14. 12-methyl-trans-tetra-dec-2-enoyl-ACPNAD+ oxidoreductase (A-specific), EC 1.3.1.9
   12-methyl-trans-tetra-dec-2-enoyl-ACP + H+ + NADH -> 12-methyl-tetra-decanoyl-ACP + NAD+  (cytosol)
   Genes: ERR2221347.contigs.RAST.CDS.1635

15. 12-methyl-tetra-decanoyl-ACPmalonyl-[acyl-carrier-protein] C-acyltransferase (decarboxylating), EC 2.3.1.41
   12-methyl-tetra-decanoyl-ACP + H+ + Malonyl-[acyl-carrier protein] -> 14-methyl-3-oxo-hexa-decanoyl-ACP + acyl carrier protein + CO2  (cytosol)
   Genes: ERR2221347.contigs.RAST.CDS.2704 and ERR2221347.contigs.RAST.CDS.2708

16. 14-methyl-3-oxo-hexa-decanoyl-ACPNADP+ oxidoreductase, EC 1.1.1.100
   14-methyl-3-oxo-hexa-decanoyl-ACP + H+ + NADPH <-> 14-methyl-3-hydroxy-hexa-decanoyl-ACP + NADP+  (cytosol)
   Genes: ERR2221347.contigs.RAST.CDS.1436 or ERR2221347.contigs.RAST.CDS.2705

17. 14-methyl-3-hydroxy-hexa-decanoyl-ACP hydro-lyase, EC 4.2.1.59
   14-methyl-3-hydroxy-hexa-decanoyl-ACP -> 14-methyl-trans-hexa-dec-2-enoyl-ACP + H2O  (cytosol)

18. 14-methyl-trans-hexa-dec-2-enoyl-ACPNAD+ oxidoreductase (A-specific), EC 1.3.1.9
   14-methyl-trans-hexa-dec-2-enoyl-ACP + H+ + NADH -> 14-methyl-hexa-decanoyl-ACP + NAD+  (cytosol)
   Genes: ERR2221347.contigs.RAST.CDS.1635

19. 11-methyl-dodecanoyl-ACPmalonyl-[acyl-carrier-protein] C-acyltransferase (decarboxylating), EC 2.3.1.41
   11-methyl-dodecanoyl-ACP + H+ + Malonyl-[acyl-carrier protein] -> 13-methyl-3-oxo-tetra-decanoyl-ACP + acyl carrier protein + CO2  (cytosol)
   Genes: ERR2221347.contigs.RAST.CDS.2704 and ERR2221347.contigs.RAST.CDS.2708

20. 13-methyl-3-oxo-tetra-decanoyl-ACPNADP+ oxidoreductase, EC 1.1.1.100
   13-methyl-3-oxo-tetra-decanoyl-ACP + H+ + NADPH <-> 13-methyl-3-hydroxy-tetra-decanoyl-ACP + NADP+  (cytosol)
   Genes: ERR2221347.contigs.RAST.CDS.1436 or ERR2221347.contigs.RAST.CDS.2705

21. 13-methyl-3-hydroxy-tetra-decanoyl-ACP hydro-lyase, EC 4.2.1.59
   13-methyl-3-hydroxy-tetra-decanoyl-ACP -> 13-methyl-trans-tetra-dec-2-enoyl-ACP + H2O  (cytosol)

22. 13-methyl-trans-tetra-dec-2-enoyl-ACPNAD+ oxidoreductase (A-specific), EC 1.3.1.9
   13-methyl-trans-tetra-dec-2-enoyl-ACP + H+ + NADH -> 13-methyl-tetra-decanoyl-ACP + NAD+  (cytosol)
   Genes: ERR2221347.contigs.RAST.CDS.1635

23. 13-methyl-tetra-decanoyl-ACPmalonyl-[acyl-carrier-protein] C-acyltransferase (decarboxylating), EC 2.3.1.41
   13-methyl-tetra-decanoyl-ACP + H+ + Malonyl-[acyl-carrier protein] -> 15-methyl-3-oxo-hexa-decanoyl-ACP + acyl carrier protein + CO2  (cytosol)
   Genes: ERR2221347.contigs.RAST.CDS.2708 and ERR2221347.contigs.RAST.CDS.2704

24. 15-methyl-3-oxo-hexa-decanoyl-ACPNADP+ oxidoreductase, EC 1.1.1.100
   15-methyl-3-oxo-hexa-decanoyl-ACP + H+ + NADPH <-> 15-methyl-3-hydroxy-hexa-decanoyl-ACP + NADP+  (cytosol)
   Genes: ERR2221347.contigs.RAST.CDS.2705 or ERR2221347.contigs.RAST.CDS.1436

25. 15-methyl-3-hydroxy-hexa-decanoyl-ACP hydro-lyase, EC 4.2.1.59
   15-methyl-3-hydroxy-hexa-decanoyl-ACP -> 15-methyl-trans-hexa-dec-2-enoyl-ACP + H2O  (cytosol)

26. 15-methyl-trans-hexa-dec-2-enoyl-ACPNAD+ oxidoreductase (A-specific), EC 1.3.1.9
   15-methyl-trans-hexa-dec-2-enoyl-ACP + H+ + NADH -> 15-methyl-hexa-decanoyl-ACP + NAD+  (cytosol)
   Genes: ERR2221347.contigs.RAST.CDS.1635

27. 12-methyl-tridecanoyl-ACPmalonyl-[acyl-carrier-protein] C-acyltransferase (decarboxylating), EC 2.3.1.41
   12-methyl-tridecanoyl-ACP + H+ + Malonyl-[acyl-carrier protein] -> 14-methyl-3-oxo-pentadecanoyl-ACP + acyl carrier protein + CO2  (cytosol)
   Genes: ERR2221347.contigs.RAST.CDS.2704 and ERR2221347.contigs.RAST.CDS.2708

28. 14-methyl-3-oxo-pentadecanoyl-ACPNADP+ oxidoreductase, EC 1.1.1.100
   14-methyl-3-oxo-pentadecanoyl-ACP + H+ + NADPH <-> 14-methyl-3-hydroxy-pentadecanoyl-ACP + NADP+  (cytosol)
   Genes: ERR2221347.contigs.RAST.CDS.1436 or ERR2221347.contigs.RAST.CDS.2705

29. 3-oxoacyl-[acyl-carrier-protein] synthase (n-C16:0), EC 2.3.1.41
   H+ + Malonyl-[acyl-carrier protein] + Myristoyl-ACP (n-C14:0ACP) -> 3-Oxohexadecanoyl-[acyl-carrier protein] + acyl carrier protein + CO2  (cytosol)
   Genes: ERR2221347.contigs.RAST.CDS.2704 and ERR2221347.contigs.RAST.CDS.2708

30. 3-oxoacyl-[acyl-carrier-protein] reductase (n-C16:0), EC 1.1.1.100
   3-Oxohexadecanoyl-[acyl-carrier protein] + H+ + NADPH <-> R-3-hydroxypalmitoyl-[acyl-carrier protein] + NADP+  (cytosol)
   Genes: ERR2221347.contigs.RAST.CDS.1436 or ERR2221347.contigs.RAST.CDS.2705

31. 3-oxoacyl-[acyl-carrier-protein] synthase (n-C18:0), EC 2.3.1.41
   H+ + Malonyl-[acyl-carrier protein] + Palmitoyl-ACP (n-C16:0ACP) -> 3-Oxooctadecanoyl-[acyl-carrier protein] + acyl carrier protein + CO2  (cytosol)
   Genes: ERR2221347.contigs.RAST.CDS.2704 and ERR2221347.contigs.RAST.CDS.2708

32. 3-oxoacyl-[acyl-carrier-protein] reductase (n-C18:0), EC 1.1.1.100
   3-Oxooctadecanoyl-[acyl-carrier protein] + H+ + NADPH <-> (R)-3-Hydroxyoctadecanoyl-[acyl-carrier protein] + NADP+  (cytosol)
   Genes: ERR2221347.contigs.RAST.CDS.2705 or ERR2221347.contigs.RAST.CDS.1436

33. 2-methylpropionyl-ACPmalonyl-[acyl-carrier-protein] C-acyltransferase (decarboxylating), EC 2.3.1.41
   2-methylpropionyl-ACP,isobutyryl-ACP + H+ + Malonyl-[acyl-carrier protein] -> 4-methyl-3-oxo-pentanoyl-ACP + acyl carrier protein + CO2  (cytosol)
   Genes: ERR2221347.contigs.RAST.CDS.2704 and ERR2221347.contigs.RAST.CDS.2708

34. 4-methyl-3-oxo-pentanoyl-ACPNADP+ oxidoreductase, EC 1.1.1.100
   4-methyl-3-oxo-pentanoyl-ACP + H+ + NADPH <-> 4-methyl-3-hydroxy-pentanoyl-ACP + NADP+  (cytosol)
   Genes: ERR2221347.contigs.RAST.CDS.1436 or ERR2221347.contigs.RAST.CDS.2705

35. 3-methylbutanoyl-ACPmalonyl-[acyl-carrier-protein] C-acyltransferase (decarboxylating), EC 2.3.1.41
   3-methylbutanoyl-ACP,isovaleryl-ACP + H+ + Malonyl-[acyl-carrier protein] -> 5-methyl-3-oxo-hexanoyl-ACP + acyl carrier protein + CO2  (cytosol)
   Genes: ERR2221347.contigs.RAST.CDS.2708 and ERR2221347.contigs.RAST.CDS.2704

36. 5-methyl-3-oxo-hexanoyl-ACPNADP+ oxidoreductase, EC 1.1.1.100
   5-methyl-3-oxo-hexanoyl-ACP + H+ + NADPH <-> 5-methyl-3-hydroxy-hexanoyl-ACP + NADP+  (cytosol)
   Genes: ERR2221347.contigs.RAST.CDS.1436 or ERR2221347.contigs.RAST.CDS.2705

37. 5-methyl-3-hydroxy-hexanoyl-ACP hydro-lyase, EC 4.2.1.59
   5-methyl-3-hydroxy-hexanoyl-ACP -> 5-methyl-trans-hex-2-enoyl-ACP + H2O  (cytosol)

38. 5-methyl-trans-hex-2-enoyl-ACPNAD+ oxidoreductase (A-specific), EC 1.3.1.9
   5-methyl-trans-hex-2-enoyl-ACP + H+ + NADH -> 5-methyl-hexanoyl-ACP + NAD+  (cytosol)
   Genes: ERR2221347.contigs.RAST.CDS.1635

39. 5-methyl-hexanoyl-ACPmalonyl-[acyl-carrier-protein] C-acyltransferase (decarboxylating), EC 2.3.1.41
   5-methyl-hexanoyl-ACP + H+ + Malonyl-[acyl-carrier protein] -> 7-methyl-3-oxo-octanoyl-ACP + acyl carrier protein + CO2  (cytosol)
   Genes: ERR2221347.contigs.RAST.CDS.2708 and ERR2221347.contigs.RAST.CDS.2704

40. 7-methyl-3-oxo-octanoyl-ACPNADP+ oxidoreductase, EC 1.1.1.100
   7-methyl-3-oxo-octanoyl-ACP + H+ + NADPH <-> 7-methyl-3-hydroxy-octanoyl-ACP + NADP+  (cytosol)
   Genes: ERR2221347.contigs.RAST.CDS.1436 or ERR2221347.contigs.RAST.CDS.2705

41. 7-methyl-3-hydroxy-octanoyl-ACP hydro-lyase, EC 4.2.1.59
   7-methyl-3-hydroxy-octanoyl-ACP -> 7-methyl-trans-oct-2-enoyl-ACP + H2O  (cytosol)

42. 7-methyl-trans-oct-2-enoyl-ACPNAD+ oxidoreductase (A-specific), EC 1.3.1.9
   7-methyl-trans-oct-2-enoyl-ACP + H+ + NADH -> 7-methyl-octanoyl-ACP + NAD+  (cytosol)
   Genes: ERR2221347.contigs.RAST.CDS.1635

43. 7-methyl-octanoyl-ACPmalonyl-[acyl-carrier-protein] C-acyltransferase (decarboxylating), EC 2.3.1.41
   7-methyl-octanoyl-ACP + H+ + Malonyl-[acyl-carrier protein] -> 9-methyl-3-oxo-decanoyl-ACP + acyl carrier protein + CO2  (cytosol)
   Genes: ERR2221347.contigs.RAST.CDS.2708 and ERR2221347.contigs.RAST.CDS.2704

44. 9-methyl-3-oxo-decanoyl-ACPNADP+ oxidoreductase, EC 1.1.1.100
   9-methyl-3-oxo-decanoyl-ACP + H+ + NADPH <-> 9-methyl-3-hydroxy-decanoyl-ACP + NADP+  (cytosol)
   Genes: ERR2221347.contigs.RAST.CDS.2705 or ERR2221347.contigs.RAST.CDS.1436

45. 9-methyl-3-hydroxy-decanoyl-ACP hydro-lyase, EC 4.2.1.59
   9-methyl-3-hydroxy-decanoyl-ACP -> 9-methyl-trans-dec-2-enoyl-ACP + H2O  (cytosol)

46. 9-methyl-trans-dec-2-enoyl-ACPNAD+ oxidoreductase (A-specific), EC 1.3.1.9
   9-methyl-trans-dec-2-enoyl-ACP + H+ + NADH -> 9-methyl-decanoyl-ACP + NAD+  (cytosol)
   Genes: ERR2221347.contigs.RAST.CDS.1635

47. 9-methyl-decanoyl-ACPmalonyl-[acyl-carrier-protein] C-acyltransferase (decarboxylating), EC 2.3.1.41
   9-methyl-decanoyl-ACP + H+ + Malonyl-[acyl-carrier protein] -> 11-methyl-3-oxo-dodecanoyl-ACP + acyl carrier protein + CO2  (cytosol)
   Genes: ERR2221347.contigs.RAST.CDS.2704 and ERR2221347.contigs.RAST.CDS.2708

48. 11-methyl-3-oxo-dodecanoyl-ACPNADP+ oxidoreductase, EC 1.1.1.100
   11-methyl-3-oxo-dodecanoyl-ACP + H+ + NADPH <-> 11-methyl-3-hydroxy-dodecanoyl-ACP + NADP+  (cytosol)
   Genes: ERR2221347.contigs.RAST.CDS.1436 or ERR2221347.contigs.RAST.CDS.2705

49. 11-methyl-3-hydroxy-dodecanoyl-ACP hydro-lyase, EC 4.2.1.59
   11-methyl-3-hydroxy-dodecanoyl-ACP -> 11-methyl-trans-dodec-2-enoyl-ACP + H2O  (cytosol)

50. 11-methyl-trans-dodec-2-enoyl-ACPNAD+ oxidoreductase (A-specific), EC 1.3.1.9
   11-methyl-trans-dodec-2-enoyl-ACP + H+ + NADH -> 11-methyl-dodecanoyl-ACP + NAD+  (cytosol)
   Genes: ERR2221347.contigs.RAST.CDS.1635

51. 4-methyl-3-oxo-hexanoyl-ACPmalonyl-[acyl-carrier-protein] C-acyltransferase (decarboxylating), EC 2.3.1.41
   2-methylbutanoyl-ACP,2-methylbutyryl-ACP + H+ + Malonyl-[acyl-carrier protein] -> 4-methyl-3-oxo-hexanoyl-ACP + acyl carrier protein + CO2  (cytosol)
   Genes: ERR2221347.contigs.RAST.CDS.2704 and ERR2221347.contigs.RAST.CDS.2708

52. 4-methyl-3-oxo-hexanoyl-ACPNADP+ oxidoreductase, EC 1.1.1.100
   4-methyl-3-oxo-hexanoyl-ACP + H+ + NADPH <-> 4-methyl-3-hydroxy-hexanoyl-ACP + NADP+  (cytosol)
   Genes: ERR2221347.contigs.RAST.CDS.2705 or ERR2221347.contigs.RAST.CDS.1436

53. 4-methyl-3-hydroxy-hexanoyl-ACP hydro-lyase, EC 4.2.1.59
   4-methyl-3-hydroxy-hexanoyl-ACP -> 4-methyl-trans-hex-2-enoyl-ACP + H2O  (cytosol)

54. 4-methyl-trans-hex-2-enoyl-ACPNAD+ oxidoreductase (A-specific), EC 1.3.1.9
   4-methyl-trans-hex-2-enoyl-ACP + H+ + NADH -> 4-methyl-hexanoyl-ACP + NAD+  (cytosol)
   Genes: ERR2221347.contigs.RAST.CDS.1635

55. 4-methyl-hexanoyl-ACPmalonyl-[acyl-carrier-protein] C-acyltransferase (decarboxylating), EC 2.3.1.41
   4-methyl-hexanoyl-ACP + H+ + Malonyl-[acyl-carrier protein] -> 6-methyl-3-oxo-octanoyl-ACP + acyl carrier protein + CO2  (cytosol)
   Genes: ERR2221347.contigs.RAST.CDS.2708 and ERR2221347.contigs.RAST.CDS.2704

56. 6-methyl-3-oxo-octanoyl-ACPNADP+ oxidoreductase, EC 1.1.1.100
   6-methyl-3-oxo-octanoyl-ACP + H+ + NADPH <-> 6-methyl-3-hydroxy-octanoyl-ACP + NADP+  (cytosol)
   Genes: ERR2221347.contigs.RAST.CDS.2705 or ERR2221347.contigs.RAST.CDS.1436

57. 6-methyl-3-hydroxy-octanoyl-ACP hydro-lyase, EC 4.2.1.59
   6-methyl-3-hydroxy-octanoyl-ACP -> 6-methyl-trans-oct-2-enoyl-ACP + H2O  (cytosol)

58. 6-methyl-trans-oct-2-enoyl-ACPNAD+ oxidoreductase (A-specific), EC 1.3.1.9
   6-methyl-trans-oct-2-enoyl-ACP + H+ + NADH -> 6-methyl-octanoyl-ACP + NAD+  (cytosol)
   Genes: ERR2221347.contigs.RAST.CDS.1635

59. 6-methyl-octanoyl-ACPmalonyl-[acyl-carrier-protein] C-acyltransferase (decarboxylating), EC 2.3.1.41
   6-methyl-octanoyl-ACP + H+ + Malonyl-[acyl-carrier protein] -> 8-methyl-3-oxo-decanoyl-ACP + acyl carrier protein + CO2  (cytosol)
   Genes: ERR2221347.contigs.RAST.CDS.2708 and ERR2221347.contigs.RAST.CDS.2704

60. 8-methyl-3-oxo-decanoyl-ACPNADP+ oxidoreductase, EC 1.1.1.100
   8-methyl-3-oxo-decanoyl-ACP + H+ + NADPH <-> 8-methyl-3-hydroxy-decanoyl-ACP + NADP+  (cytosol)
   Genes: ERR2221347.contigs.RAST.CDS.1436 or ERR2221347.contigs.RAST.CDS.2705

61. 8-methyl-3-hydroxy-decanoyl-ACP hydro-lyase, EC 4.2.1.59
   8-methyl-3-hydroxy-decanoyl-ACP -> 8-methyl-trans-dec-2-enoyl-ACP + H2O  (cytosol)

62. 8-methyl-trans-dec-2-enoyl-ACPNAD+ oxidoreductase (A-specific), EC 1.3.1.9
   8-methyl-trans-dec-2-enoyl-ACP + H+ + NADH -> 8-methyl-decanoyl-ACP + NAD+  (cytosol)
   Genes: ERR2221347.contigs.RAST.CDS.1635

63. 8-methyl-decanoyl-ACPmalonyl-[acyl-carrier-protein] C-acyltransferase (decarboxylating), EC 2.3.1.41
   8-methyl-decanoyl-ACP + H+ + Malonyl-[acyl-carrier protein] -> 10-methyl-3-oxo-dodecanoyl-ACP + acyl carrier protein + CO2  (cytosol)
   Genes: ERR2221347.contigs.RAST.CDS.2704 and ERR2221347.contigs.RAST.CDS.2708

64. 10-methyl-3-oxo-dodecanoyl-ACPNADP+ oxidoreductase, EC 1.1.1.100
   10-methyl-3-oxo-dodecanoyl-ACP + H+ + NADPH <-> 10-methyl-3-hydroxy-dodecanoyl-ACP + NADP+  (cytosol)
   Genes: ERR2221347.contigs.RAST.CDS.2705 or ERR2221347.contigs.RAST.CDS.1436

65. 10-methyl-3-hydroxy-dodecanoyl-ACP hydro-lyase, EC 4.2.1.59
   10-methyl-3-hydroxy-dodecanoyl-ACP -> 10-methyl-trans-dodec-2-enoyl-ACP + H2O  (cytosol)

66. 10-methyl-trans-dodec-2-enoyl-ACPNAD+ oxidoreductase (A-specific), EC 1.3.1.9
   10-methyl-trans-dodec-2-enoyl-ACP + H+ + NADH -> 10-methyl-dodecanoyl-ACP + NAD+  (cytosol)
   Genes: ERR2221347.contigs.RAST.CDS.1635

67. 4-methyl-pentanoyl-ACPmalonyl-[acyl-carrier-protein] C-acyltransferase (decarboxylating), EC 2.3.1.41
   4-methyl-pentanoyl-ACP + H+ + Malonyl-[acyl-carrier protein] -> 6-methyl-3-oxo-heptanoyl-ACP + acyl carrier protein + CO2  (cytosol)
   Genes: ERR2221347.contigs.RAST.CDS.2704 and ERR2221347.contigs.RAST.CDS.2708

68. 6-methyl-3-oxo-heptanoyl-ACPNADP+ oxidoreductase, EC 1.1.1.100
   6-methyl-3-oxo-heptanoyl-ACP + H+ + NADPH <-> 6-methyl-3-hydroxy-heptanoyl-ACP + NADP+  (cytosol)
   Genes: ERR2221347.contigs.RAST.CDS.1436 or ERR2221347.contigs.RAST.CDS.2705

69. 3-oxoacyl-[acyl-carrier-protein] synthase (n-C6:0), EC 2.3.1.41
   Butyryl-ACP (n-C4:0ACP) + H+ + Malonyl-[acyl-carrier protein] -> 3-Oxohexanoyl-[acyl-carrier protein] + acyl carrier protein + CO2  (cytosol)
   Genes: ERR2221347.contigs.RAST.CDS.2704 and ERR2221347.contigs.RAST.CDS.2708

70. 3-oxoacyl-[acyl-carrier-protein] reductase (n-C6:0), EC 1.1.1.100
   3-Oxohexanoyl-[acyl-carrier protein] + H+ + NADPH <-> (R)-3-Hydroxyhexanoyl-[acyl-carrier protein] + NADP+  (cytosol)
   Genes: ERR2221347.contigs.RAST.CDS.2705 or ERR2221347.contigs.RAST.CDS.1436

71. 6-methyl-heptanoyl-ACPmalonyl-[acyl-carrier-protein] C-acyltransferase (decarboxylating), EC 2.3.1.41
   6-methyl-heptanoyl-ACP + H+ + Malonyl-[acyl-carrier protein] -> 8-methyl-3-oxo-nonanoyl-ACP + acyl carrier protein + CO2  (cytosol)
   Genes: ERR2221347.contigs.RAST.CDS.2708 and ERR2221347.contigs.RAST.CDS.2704

72. 8-methyl-3-oxo-nonanoyl-ACPNADP+ oxidoreductase, EC 1.1.1.100
   8-methyl-3-oxo-nonanoyl-ACP + H+ + NADPH <-> 8-methyl-3-hydroxy-nonanoyl-ACP + NADP+  (cytosol)
   Genes: ERR2221347.contigs.RAST.CDS.2705 or ERR2221347.contigs.RAST.CDS.1436

73. 3-oxoacyl-[acyl-carrier-protein] synthase (n-C8:0), EC 2.3.1.41
   H+ + Hexanoyl-ACP (n-C6:0ACP) + Malonyl-[acyl-carrier protein] -> 3-Oxooctanoyl-[acyl-carrier protein] + acyl carrier protein + CO2  (cytosol)
   Genes: ERR2221347.contigs.RAST.CDS.2708 and ERR2221347.contigs.RAST.CDS.2704

74. 3-oxoacyl-[acyl-carrier-protein] reductase (n-C8:0), EC 1.1.1.100
   3-Oxooctanoyl-[acyl-carrier protein] + H+ + NADPH <-> (R)-3-Hydroxyoctanoyl-[acyl-carrier protein] + NADP+  (cytosol)
   Genes: ERR2221347.contigs.RAST.CDS.2705 or ERR2221347.contigs.RAST.CDS.1436

75. 8-methyl-nonanoyl-ACPmalonyl-[acyl-carrier-protein] C-acyltransferase (decarboxylating), EC 2.3.1.41
   8-methyl-nonanoyl-ACP + H+ + Malonyl-[acyl-carrier protein] -> 10-methyl-3-oxo-undecanoyl-ACP + acyl carrier protein + CO2  (cytosol)
   Genes: ERR2221347.contigs.RAST.CDS.2708 and ERR2221347.contigs.RAST.CDS.2704

76. 10-methyl-3-oxo-undecanoyl-ACPNADP+ oxidoreductase, EC 1.1.1.100
   10-methyl-3-oxo-undecanoyl-ACP + H+ + NADPH <-> 10-methyl-3-hydroxy-undecanoyl-ACP + NADP+  (cytosol)
   Genes: ERR2221347.contigs.RAST.CDS.2705 or ERR2221347.contigs.RAST.CDS.1436

77. beta-ketoacyl-ACP synthase, EC 2.3.1.41
   Acetyl-ACP + H+ + Malonyl-[acyl-carrier protein] -> acyl carrier protein + Acetoacetyl-ACP + CO2  (cytosol)
   Genes: ERR2221347.contigs.RAST.CDS.2708 and ERR2221347.contigs.RAST.CDS.2704

78. 3-oxoacyl-[acyl-carrier-protein] reductase (n-C4:0), EC 1.1.1.100
   Acetoacetyl-ACP + H+ + NADPH <-> (3R)-3-Hydroxyacyl-[acyl-carrier protein] + NADP+  (cytosol)
   Genes: ERR2221347.contigs.RAST.CDS.1436 or ERR2221347.contigs.RAST.CDS.2705

79. 10-methyl-trans-undec-2-enoyl-ACPNAD+ oxidoreductase (A-specific), EC 1.3.1.9
   10-methyl-trans-undec-2-enoyl-ACP + H+ + NADH -> 10-methyl-undecanoyl-ACP + NAD+  (cytosol)
   Genes: ERR2221347.contigs.RAST.CDS.1635

80. enoyl-[acyl-carrier-protein] reductase (NADH) (n-C12:0), EC 1.3.1.9
   H+ + NADH + trans-Dodec-2-enoyl-[acyl-carrier protein] -> Dodecanoyl-ACP (n-C12:0ACP) + NAD+  (cytosol)
   Genes: ERR2221347.contigs.RAST.CDS.1635

81. 12-methyl-trans-tridec-2-enoyl-ACPNAD+ oxidoreductase (A-specific), EC 1.3.1.9
   12-methyl-trans-tridec-2-enoyl-ACP + H+ + NADH -> 12-methyl-tridecanoyl-ACP + NAD+  (cytosol)
   Genes: ERR2221347.contigs.RAST.CDS.1635

82. enoyl-[acyl-carrier-protein] reductase (NADH) (n-C14:0), EC 1.3.1.9
   H+ + NADH + trans-Tetradec-2-enoyl-[acyl-carrier protein] -> Myristoyl-ACP (n-C14:0ACP) + NAD+  (cytosol)
   Genes: ERR2221347.contigs.RAST.CDS.1635

83. 14-methyl-trans-pentadec-2-enoyl-ACPNAD+ oxidoreductase (A-specific), EC 1.3.1.9
   14-methyl-trans-pentadec-2-enoyl-ACP + H+ + NADH -> 14-methyl-pentadecanoyl-ACP + NAD+  (cytosol)
   Genes: ERR2221347.contigs.RAST.CDS.1635

84. enoyl-[acyl-carrier-protein] reductase (NADH) (n-C16:0), EC 1.3.1.9
   H+ + NADH + trans-Hexadec-2-enoyl-[acyl-carrier protein] -> NAD+ + Palmitoyl-ACP (n-C16:0ACP)  (cytosol)
   Genes: ERR2221347.contigs.RAST.CDS.1635

85. enoyl-[acyl-carrier-protein] reductase (NADH) (n-C18:0), EC 1.3.1.9
   H+ + NADH + trans-octadec-2-enoyl-[acyl-carrier protein] -> NAD+ + Octadecanoyl-ACP (n-C18:0ACP)  (cytosol)
   Genes: ERR2221347.contigs.RAST.CDS.1635

86. enoyl-[acyl-carrier-protein] reductase (NADH) (n-C4:0), EC 1.3.1.9
   But-2-enoyl-[acyl-carrier protein] + H+ + NADH -> Butyryl-ACP (n-C4:0ACP) + NAD+  (cytosol)
   Genes: ERR2221347.contigs.RAST.CDS.1635

87. 4-methyl-trans-pent-2-enoyl-ACPNAD+ oxidoreductase (A-specific), EC 1.3.1.9
   4-methyl-trans-pent-2-enoyl-ACP + H+ + NADH -> 4-methyl-pentanoyl-ACP + NAD+  (cytosol)
   Genes: ERR2221347.contigs.RAST.CDS.1635

88. enoyl-[acyl-carrier-protein] reductase (NADH) (n-C6:0), EC 1.3.1.9
   H+ + NADH + trans-Hex-2-enoyl-[acyl-carrier protein] -> Hexanoyl-ACP (n-C6:0ACP) + NAD+  (cytosol)
   Genes: ERR2221347.contigs.RAST.CDS.1635

89. 6-methyl-trans-hept-2-enoyl-ACPNAD+ oxidoreductase (A-specific), EC 1.3.1.9
   6-methyl-trans-hept-2-enoyl-ACP + H+ + NADH -> 6-methyl-heptanoyl-ACP + NAD+  (cytosol)
   Genes: ERR2221347.contigs.RAST.CDS.1635

90. enoyl-[acyl-carrier-protein] reductase (NADH) (n-C8:0), EC 1.3.1.9
   H+ + NADH + trans-Oct-2-enoyl-[acyl-carrier protein] -> NAD+ + Octanoyl-ACP (n-C8:0ACP)  (cytosol)
   Genes: ERR2221347.contigs.RAST.CDS.1635

91. 8-methyl-trans-non-2-enoyl-ACPNAD+ oxidoreductase (A-specific), EC 1.3.1.9
   8-methyl-trans-non-2-enoyl-ACP + H+ + NADH -> 8-methyl-nonanoyl-ACP + NAD+  (cytosol)
   Genes: ERR2221347.contigs.RAST.CDS.1635

92. Fatty-Acid- Coenzyme A Ligase (Tetradecanoate), EC 6.2.1.3
   ATP + CoA + tetradecanoate (n-C14:0) -> AMP + Diphosphate + Tetradecanoyl-CoA (n-C14:0CoA)  (cytosol)
   Genes: ERR2221347.contigs.RAST.CDS.2383

93. C160 Fatty Acid Activation, EC 6.2.1.3
   ATP + CoA + Hexadecanoate (n-C16:0) -> AMP + Palmitoyl-CoA (n-C16:0CoA) + Diphosphate  (cytosol)
   Genes: ERR2221347.contigs.RAST.CDS.2383

94. Fatty-Acid- Coenzyme A Ligase (Hexadecenoate)
   ATP + CoA + Hexadecenoate (n-C16:1) <-> AMP + Hexadecenoyl-CoA (n-C16:1CoA) + Diphosphate  (cytosol)
   Genes: ERR2221347.contigs.RAST.CDS.2383

95. C180 Fatty Acid Activation, EC 6.2.1.3
   ATP + CoA + octadecanoate (n-C18:0) -> AMP + Diphosphate + Stearoyl-CoA (n-C18:0CoA)  (cytosol)
   Genes: ERR2221347.contigs.RAST.CDS.2383

96. C181 Fatty Acid Activation, EC 6.2.1.3
   ATP + CoA + octadecenoate (n-C18:1) -> AMP + Octadecenoyl-CoA (n-C18:1CoA) + Diphosphate  (cytosol)
   Genes: ERR2221347.contigs.RAST.CDS.2383

97. fatty-acid--CoA ligase (ANTEISO15), EC 6.2.1.3
   ATP + CoA + Fatty acid (Anteiso-C15:0) <-> fa4coa,Anteiso-C15:0 CoA Anteisopentadecanoyl-CoA + AMP + Diphosphate  (cytosol)
   Genes: ERR2221347.contigs.RAST.CDS.2383

98. fatty-acid--CoA ligase (ANTEISO17), EC 6.2.1.3
   ATP + CoA + Fatty acid (Anteiso-C17:0) <-> fa12coa,Anteiso-C17:0 CoA Anteisoheptadecanoyl-CoA + AMP + Diphosphate  (cytosol)
   Genes: ERR2221347.contigs.RAST.CDS.2383

99. fatty-acid--CoA ligase (ISO14), EC 6.2.1.3
   ATP + CoA + Fatty acid (Iso-C14:0) <-> AMP + fa1coa,Iso-C14:0 CoA Isotetradecanoyl-CoA + Diphosphate  (cytosol)
   Genes: ERR2221347.contigs.RAST.CDS.2383

100. fatty-acid--CoA ligase (ISO15), EC 6.2.1.3
   ATP + CoA + Fatty acid (Iso-C15:0) <-> AMP + fa3coa,Iso-C15:0 CoA Isopentadecanoyl-CoA + Diphosphate  (cytosol)
   Genes: ERR2221347.contigs.RAST.CDS.2383

101. fatty-acid--CoA ligase (ISO16), EC 6.2.1.3
   ATP + CoA + Fatty acid (iso-C16:0) <-> AMP + fa6coa,Iso-C16:0 CoA Isohexadecanoyl-CoA + Diphosphate  (cytosol)
   Genes: ERR2221347.contigs.RAST.CDS.2383

102. fatty-acid--CoA ligase (ISO17), EC 6.2.1.3
   ATP + CoA + Fatty acid (Iso-C17:0) <-> AMP + fa11coa, Iso-C17:0 CoA Isoheptadecanoyl-CoA + Diphosphate  (cytosol)
   Genes: ERR2221347.contigs.RAST.CDS.2383

Genes: ERR2221347.contigs.RAST.CDS.2705, ERR2221347.contigs.RAST.CDS.1436, ERR2221347.contigs.RAST.CDS.2704, ERR2221347.contigs.RAST.CDS.2708, ERR2221347.contigs.RAST.CDS.1635, ERR2221347.contigs.RAST.CDS.2383